DTMP biosynthesis via salvage pathway in Aliikangiella marina

Class: Pyrimidine metabolism. Proteins placed by automatic annotation (unreviewed entries).

Sub-pathway: dTMP from thymine
Step 1 of 2: thymidine phosphorylase (EC 2.4.2.4); pyrimidine-nucleoside phosphorylase (EC 2.4.2.2). Genes: deoA (FLL45_01905, A0A545THQ6)
  thymidine + phosphate = 2-deoxy-alpha-D-ribose 1-phosphate + thymine [RHEA:16037]
